Organism: Penelope pileata. Proteins placed by automatic annotation (unreviewed entries).

Member: 3-hydroxyacyl-[acyl-carrier-protein] dehydratase (EC 4.2.1.59); 3-oxoacyl-[acyl-carrier-protein] reductase (EC 1.1.1.100); beta-ketoacyl-[acyl-carrier-protein] synthase I (EC 2.3.1.41); [acyl-carrier-protein] S-malonyltransferase (EC 2.3.1.39); enoyl-[acyl-carrier-protein] reductase (NADPH, Re-specific) (EC 1.3.1.39); enoyl-[acyl-carrier-protein] reductase (EC 1.3.1.104); oleoyl-[acyl-carrier-protein] hydrolase (EC 3.1.2.14); [acyl-carrier-protein] S-acetyltransferase (EC 2.3.1.38). Genes: Fasn (PENPIL_R00294, A0A851NVK6)
  a (3R)-hydroxyacyl-[ACP] = a (2E)-enoyl-[ACP] + H2O [RHEA:13097]
  (3R)-hydroxydecanoyl-[ACP] = (2E)-decenoyl-[ACP] + H2O [RHEA:41860]
  a (3R)-hydroxyacyl-[ACP] + NADP(+) = a 3-oxoacyl-[ACP] + NADPH + H(+) [RHEA:17397]
  a fatty acyl-[ACP] + malonyl-[ACP] + H(+) = a 3-oxoacyl-[ACP] + holo-[ACP] + CO2 [RHEA:22836]
  holo-[ACP] + malonyl-CoA = malonyl-[ACP] + CoA [RHEA:41792]
  dodecanoyl-[ACP] + malonyl-[ACP] + H(+) = 3-oxotetradecanoyl-[ACP] + holo-[ACP] + CO2 [RHEA:41884]
  decanoyl-[ACP] + malonyl-[ACP] + H(+) = 3-oxododecanoyl-[ACP] + holo-[ACP] + CO2 [RHEA:41868]
  octanoyl-[ACP] + malonyl-[ACP] + H(+) = 3-oxodecanoyl-[ACP] + holo-[ACP] + CO2 [RHEA:41852]
  hexanoyl-[ACP] + malonyl-[ACP] + H(+) = 3-oxooctanoyl-[ACP] + holo-[ACP] + CO2 [RHEA:41836]
  tetradecanoyl-[ACP] + malonyl-[ACP] + H(+) = 3-oxohexadecanoyl-[ACP] + holo-[ACP] + CO2 [RHEA:41900]
  butanoyl-[ACP] + malonyl-[ACP] + H(+) = 3-oxohexanoyl-[ACP] + holo-[ACP] + CO2 [RHEA:41820]
  a 2,3-saturated acyl-[ACP] + NADP(+) = a (2E)-enoyl-[ACP] + NADPH + H(+) [RHEA:22564]
  (3R)-hydroxyhexadecanoyl-[ACP] = (2E)-hexadecenoyl-[ACP] + H2O [RHEA:41908]
  3-oxobutanoyl-[ACP] + NADPH + H(+) = (3R)-hydroxybutanoyl-[ACP] + NADP(+) [RHEA:41804]
  3-oxohexanoyl-[ACP] + NADPH + H(+) = (3R)-hydroxyhexanoyl-[ACP] + NADP(+) [RHEA:41824]
  hexadecanoyl-[ACP] + malonyl-[ACP] + H(+) = 3-oxooctadecanoyl-[ACP] + holo-[ACP] + CO2 [RHEA:41916]
  (3R)-hydroxyoctanoyl-[ACP] = (2E)-octenoyl-[ACP] + H2O [RHEA:41844]
  3-oxohexadecanoyl-[ACP] + NADPH + H(+) = (3R)-hydroxyhexadecanoyl-[ACP] + NADP(+) [RHEA:41904]
  (3R)-hydroxydodecanoyl-[ACP] = (2E)-dodecenoyl-[ACP] + H2O [RHEA:41876]
  3-oxooctanoyl-[ACP] + NADPH + H(+) = (3R)-hydroxyoctanoyl-[ACP] + NADP(+) [RHEA:41840]
  (3R)-hydroxybutanoyl-[ACP] = (2E)-butenoyl-[ACP] + H2O [RHEA:41808]
  (2E)-butenoyl-[ACP] + NADPH + H(+) = butanoyl-[ACP] + NADP(+) [RHEA:41812]
  (3R)-hydroxytetradecanoyl-[ACP] = (2E)-tetradecenoyl-[ACP] + H2O [RHEA:41892]
  (3R)-hydroxyhexanoyl-[ACP] = (2E)-hexenoyl-[ACP] + H2O [RHEA:41828]
  3-oxodecanoyl-[ACP] + NADPH + H(+) = (3R)-hydroxydecanoyl-[ACP] + NADP(+) [RHEA:41856]
  acetyl-[ACP] + malonyl-[ACP] + H(+) = 3-oxobutanoyl-[ACP] + holo-[ACP] + CO2 [RHEA:41800]
  3-oxotetradecanoyl-[ACP] + NADPH + H(+) = (3R)-hydroxytetradecanoyl-[ACP] + NADP(+) [RHEA:41888]
  (2E)-decenoyl-[ACP] + NADPH + H(+) = decanoyl-[ACP] + NADP(+) [RHEA:41864]
  (2E)-dodecenoyl-[ACP] + NADPH + H(+) = dodecanoyl-[ACP] + NADP(+) [RHEA:41880]
  (2E)-tetradecenoyl-[ACP] + NADPH + H(+) = tetradecanoyl-[ACP] + NADP(+) [RHEA:41896]
  (2E)-octadecenoyl-[ACP] + NADPH + H(+) = octadecanoyl-[ACP] + NADP(+) [RHEA:41928]
  hexadecanoyl-[ACP] + H2O = hexadecanoate + holo-[ACP] + H(+) [RHEA:41932]
  3-oxododecanoyl-[ACP] + NADPH + H(+) = (3R)-hydroxydodecanoyl-[ACP] + NADP(+) [RHEA:41872]
  (2E)-hexenoyl-[ACP] + NADPH + H(+) = hexanoyl-[ACP] + NADP(+) [RHEA:41832]
  (2E)-hexadecenoyl-[ACP] + NADPH + H(+) = hexadecanoyl-[ACP] + NADP(+) [RHEA:41912]
  holo-[ACP] + acetyl-CoA = acetyl-[ACP] + CoA [RHEA:41788]
  3-oxooctadecanoyl-[ACP] + NADPH + H(+) = (3R)-hydroxyoctadecanoyl-[ACP] + NADP(+) [RHEA:41920]
  (2E)-octenoyl-[ACP] + NADPH + H(+) = octanoyl-[ACP] + NADP(+) [RHEA:41848]
  (3R)-hydroxyoctadecanoyl-[ACP] = (2E)-octadecenoyl-[ACP] + H2O [RHEA:41924]
  tetradecanoyl-[ACP] + H2O = tetradecanoate + holo-[ACP] + H(+) [RHEA:30123]
Member: [acyl-carrier-protein] S-malonyltransferase (EC 2.3.1.39). Genes: Mcat (PENPIL_R05209, A0A851NQG1)
  holo-[ACP] + malonyl-CoA = malonyl-[ACP] + CoA [RHEA:41792]
Member: very-long-chain (3R)-3-hydroxyacyl-CoA dehydratase (EC 4.2.1.134). Genes: Hacd4 (PENPIL_R12673, A0A851NZZ2), Hacd2 (PENPIL_R00503, A0A851P0B7), Hacd1 (PENPIL_R13170, A0A851P0N1), Hacd3 (PENPIL_R00535, A0A851PIR3)
  a very-long-chain (3R)-3-hydroxyacyl-CoA = a very-long-chain (2E)-enoyl-CoA + H2O [RHEA:45812]
  (3R)-hydroxyhexadecanoyl-CoA = (2E)-hexadecenoyl-CoA + H2O [RHEA:39159]

Pathway: fatty acid biosynthesis (lipid metabolism) in Penelope pileata.
